EMBL GEMs Gordonia malaquae NBRC 108250: Anaplerotic Reactions
Organism: Gordonia malaquae NBRC 108250
8 reactions and 7 genes.
The model file names no subsystems; reactions are grouped by the subsystem or pathway that their identifiers have in BiGG, VMH, KEGG or MetaCyc, so a group may be only a fragment of its pathway.

1. Isocitrate lyase, EC 4.1.3.1
   Isocitrate => Glyoxylate + Succinate  (cytosol)
   Genes: WP_008380526.1

2. Malate synthase, EC 2.3.3.9
   Acetyl-CoA + Glyoxylate + H2O => CoA + H+ + L-Malate  (cytosol)
   Genes: WP_008376536.1

3. Malic enzyme (NAD), EC 1.1.1.39
   L-Malate + NAD+ => CO2 + NADH + Pyruvate  (cytosol)
   Genes: WP_008381851.1

4. Malic enzyme (NADP), EC 1.1.1.40
   L-Malate + NADP+ => CO2 + NADPH + Pyruvate  (cytosol)
   Genes: WP_008381851.1

5. Inorganic diphosphatase, EC 3.6.1.1
   H2O + Diphosphate => H+ + 2 Phosphate  (cytosol)
   Genes: WP_008377469.1 or WP_008379510.1

6. Inorganic triphosphatase, EC 3.6.1.25
   H2O + Inorganic triphosphate => H+ + Phosphate + Diphosphate  (cytosol)
   Genes: WP_008377469.1

7. Phosphoenolpyruvate carboxylase, EC 4.1.1.31
   CO2 + H2O + Phosphoenolpyruvate => H+ + Oxaloacetate + Phosphate  (cytosol)
   Genes: WP_008377901.1

8. Phosphoenolpyruvate carboxykinase, EC 4.1.1.49
   ATP + Oxaloacetate => ADP + CO2 + Phosphoenolpyruvate  (cytosol)
   Genes: WP_008377131.1

Genes: WP_008380526.1, WP_008376536.1, WP_008381851.1, WP_008377469.1, WP_008379510.1, WP_008377901.1, WP_008377131.1